Folate biosynthesis - Leuconostoc gasicomitatum
KEGG pathway lgs00790
Organism: Leuconostoc gasicomitatum (Prokaryotes > Bacteria > Bacilli > Leuconostoc)
Derived from the reference map by orthology, which does not show that the pathway is active here.
Class: Metabolism > Metabolism of cofactors and vitamins

Reactions
* Dihydropteroate => Dihydrofolate. ATP + Dihydropteroate + L-Glutamate <=> ADP + Orthophosphate + Dihydrofolate (R02237, EC 6.3.2.12, 6.3.2.17). Catalysed by dihydrofolate synthase / folylpolyglutamate synthase: folC2 (LEGAS_0854), folC1 (LEGAS_1438).
* Dihydrofolate <=> Tetrahydrofolate. Tetrahydrofolate + NAD+ <=> Dihydrofolate + NADH + H+ (R00936, EC 1.5.1.3). Catalysed by dihydrofolate reductase: folA (LEGAS_1118).
* Dihydrofolate <=> Tetrahydrofolate. Tetrahydrofolate + NADP+ <=> Dihydrofolate + NADPH + H+ (R00939, EC 1.5.1.3). Catalysed by dihydrofolate reductase: folA.
* Dihydrofolate <=> Folate. Dihydrofolate + NAD+ <=> Folate + NADH + H+ (R02235, EC 1.5.1.3). Catalysed by dihydrofolate reductase: folA.
* Folate => Tetrahydrofolate. Tetrahydrofolate + 2 NAD+ <=> Folate + 2 NADH + 2 H+ (R00937, EC 1.5.1.3). Catalysed by dihydrofolate reductase: folA.
* Tetrahydrofolate <=> THF-L-glutamate. ATP + Tetrahydrofolate + L-Glutamate <=> ADP + Orthophosphate + THF-L-glutamate (R00942, EC 6.3.2.17). Catalysed by dihydrofolate synthase / folylpolyglutamate synthase: folC2, folC1.
* Folate => Tetrahydrofolate. Tetrahydrofolate + 2 NADP+ <=> Folate + 2 NADPH + 2 H+ (R00940, EC 1.5.1.3). Catalysed by dihydrofolate reductase: folA.
* Dihydrofolate <=> Folate. Dihydrofolate + NADP+ <=> Folate + NADPH + H+ (R02236, EC 1.5.1.3). Catalysed by dihydrofolate reductase: folA.
* 7,8-Dihydrobiopterin => Tetrahydrobiopterin. Tetrahydrobiopterin + NADP+ <=> 7,8-Dihydrobiopterin + NADPH + H+ (R11765, EC 1.5.1.3). Catalysed by dihydrofolate reductase: folA.
* THF-polyglutamate <=> THF-polyglutamate. ATP + THF-polyglutamate(n) + L-Glutamate <=> ADP + Orthophosphate + THF-polyglutamate(n+1) (R04241, EC 6.3.2.17). Catalysed by dihydrofolate synthase / folylpolyglutamate synthase: folC2, folC1.
